# RNA degradation - Ensifer sp. PDNC004
KEGG pathway enp03018
Organism: Ensifer sp. PDNC004 (Prokaryotes > Bacteria > Alphaproteobacteria > Ensifer)
Genes are placed on KEGG's reference pathway by orthology. The organism may not use every step.
Class: Genetic Information Processing > Folding, sorting and degradation

## Genes
* JVX98_23480: RNA pyrophosphohydrolase [K08311; EC 3.6.1.-]
* JVX98_15245: ribonuclease E/G [K08300; EC 3.1.26.12]
* eno (JVX98_14570): phosphopyruvate hydratase [K01689; EC 4.2.1.11]
* pnp (JVX98_21485): polyribonucleotide nucleotidyltransferase [K00962; EC 2.7.7.8]
* JVX98_27320: DEAD/DEAH box helicase [K11927; EC 5.6.2.7]
* rnr (JVX98_15390): ribonuclease R [K12573; EC 3.1.13.1]
* JVX98_20220: DEAD/DEAH box helicase [K05592; EC 5.6.2.7]
* recQ (JVX98_28065): DNA helicase RecQ [K03654; EC 5.6.2.4]
* rho (JVX98_22540): transcription termination factor Rho [K03628]
* JVX98_15490: ribonuclease J [K12574; EC 3.1.-.-]
* dnaK (JVX98_21845): molecular chaperone DnaK [K04043]
* groL (JVX98_15960): chaperonin GroEL [K04077; EC 5.6.1.7]
* groL (JVX98_18350): chaperonin GroEL [K04077; EC 5.6.1.7]
* groL (JVX98_31115): chaperonin GroEL [K04077; EC 5.6.1.7]
* hfq (JVX98_14465): RNA chaperone Hfq [K03666]
* JVX98_16020: RNA degradosome polyphosphate kinase [K00937; EC 2.7.4.1]
* ppk2 (JVX98_00960): polyphosphate kinase 2 [K22468; EC 2.7.4.34]
* ppk2 (JVX98_19860): polyphosphate kinase 2 [K22468; EC 2.7.4.34]
* ppk2 (JVX98_24205): polyphosphate kinase 2 [K22468; EC 2.7.4.34]
* ppk2 (JVX98_31275): polyphosphate kinase 2 [K22468; EC 2.7.4.34]
* JVX98_27750: CCA tRNA nucleotidyltransferase [K00970; EC 2.7.7.19]
